UDP-alpha-D-xylose biosynthesis in Acanthisitta chloris

Class: Nucleotide-sugar biosynthesis. Proteins placed by automatic annotation (unreviewed entries).

Sub-pathway: UDP-alpha-D-xylose from UDP-alpha-D-glucuronate
Step 1 of 1: UDP-glucuronate decarboxylase (EC 4.1.1.35). Genes: N310_00353 (A0A091MMZ7)
  UDP-alpha-D-glucuronate + H(+) = UDP-alpha-D-xylose + CO2 [RHEA:23916]
